Organism: Lotus japonicus
Source: MapMan bin assignment (MapMan store resource 543)

Genes assigned to this bin (5):
lotjagi6g1v0190900, lotjagi1g1v0056000, lotjagi5g1v0098400, lotjagi6g1v0284000, lotjagi6g1v0023300

MapMan bin: Chromatin organisation > DNA methylation > RNA-directed DNA methylation (RdDM) pathway > siRNA-integrating factor (AGO)
Identifier: 12.5.1.13
Parent bin: Chromatin organisation > DNA methylation > RNA-directed DNA methylation (RdDM) pathway
